MapMan bin: Solute transport > channels > AMT family
Species: Ceratophyllum demersum
Database: MapMan bin assignment (PLAZA 5.0)
Identifier: 24.3.4
Parent bin: Solute transport > channels
Child terms with annotated genes: Solute transport > channels > AMT family > ammonium transporter (AMT1) (7); Solute transport > channels > AMT family > ammonium transporter (AMT2/3) (2)

Solute transport > channels > AMT family > ammonium transporter (AMT1) (7):
CDE11G1081 CDE02G1068 CDE08G0512 CDE02G1952 CDE02G0656 CDE05G1575 CDE09G0735

Solute transport > channels > AMT family > ammonium transporter (AMT2/3) (2):
CDE08G1575, CDE04G2907
